One subsystem of EMBL GEMs Bacillus ligniniphilus L1, a genome-scale metabolic model of Bacillus ligniniphilus L1: 7 reactions and 8 genes.
The model file names no subsystems; reactions are grouped by the subsystem or pathway that their identifiers have in BiGG, VMH, KEGG or MetaCyc, so a group may be only a fragment of its pathway.

1. Aldehyde dehydrogenase  propanal  NAD
   H2O + NAD+ + Propanal => 2 H+ + NADH + Propionate (n-C3:0)  (cytosol)
   Genes: WP_017727564.1 or WP_017727865.1

2. Aldehyde dehydrogenase  aminoacetaldehyde  NAD
   H2O + NAD+ + Aminoacetaldehyde => Glycine + H+ + NADH  (cytosol)
   Genes: WP_017727564.1 or WP_017727865.1

3. Aldehyde dehydrogenase  hexanal  NAD, EC 1.2.1.3, 1.2.1.36, 1.2.1.48
   H2O + NAD+ + Hexanal => 2 H+ + Hexanoate (n-C6:0) + NADH  (cytosol)
   Genes: WP_017727564.1 or WP_017727865.1

4. Arabinose reductase, EC 1.1.1.2, 1.1.1.21
   L-Arabinose + H+ + NADPH <=> NADP+ + L Arabinitol  (cytosol)
   Genes: WP_017725908.1

5. Gluconokinase, EC 2.7.1.12
   ATP + D Gluconate => 6-Phospho-D-gluconate + ADP + H+  (cytosol)
   Genes: WP_017727104.1

6. Succinate dehydrogenase
   FADH2 [cytosol] + 2 H+ [extracellular space] + Menaquinone 7 [cytosol] => FAD [cytosol] + 2 H+ [cytosol] + Menaquinol 7 [cytosol]
   Genes: WP_017726666.1 and WP_017726667.1 and WP_017726668.1

7. Tartrate decarboxylase, EC 4.1.1.73
   H+ + L-tartrate => CO2 + (R)-Glycerate  (cytosol)
   Genes: WP_026105155.1

Genes: WP_017727564.1, WP_017727865.1, WP_017725908.1, WP_017727104.1, WP_017726666.1, WP_017726667.1, WP_017726668.1, WP_026105155.1

Subsystem: Carbohydrates and related molecules